MapMan bin: Redox homeostasis > ascorbate-based redox regulation > glutathione reductase (GR)
Species: Spirodela polyrhiza
Database: MapMan bin assignment (MapMan store resource 545)
Identifier: 10.5.6
Parent bin: Redox homeostasis > ascorbate-based redox regulation

Genes assigned to this bin (2):
- spipo16g0049300
- spipo9g0000900
